Valine, leucine and isoleucine biosynthesis - Nonomuraea gerenzanensis
KEGG pathway ngn00290
Organism: Nonomuraea gerenzanensis (Prokaryotes > Bacteria > Actinomycetota > Nonomuraea)
Genes are placed on KEGG's reference pathway by orthology. The organism may not use every step.
Only part of this genome's gene assignments is listed here.
Class: Metabolism > Amino acid metabolism

Valine/isoleucine biosynthesis, pyruvate => valine / 2-oxobutanoate => isoleucine (module M00019, complete in this genome):
Step 1: Pyruvate => (S)-2-Acetolactate. (S)-2-Acetolactate + CO2 <=> 2 Pyruvate (R00226, EC 2.2.1.6). Catalysed by acetolactate synthase I/II/III large subunit: LCN96_34230; acetolactate synthase I/III small subunit: ilvN (LCN96_47950).
Step 2: (S)-2-Acetolactate <=> 3-Hydroxy-3-methyl-2-oxobutanoic acid (R05071, EC 1.1.1.86). Catalysed by ketol-acid reductoisomerase: ilvC (LCN96_47945).
Step 3: 3-Hydroxy-3-methyl-2-oxobutanoic acid <=> (R)-2,3-Dihydroxy-3-methylbutanoate. (R)-2,3-Dihydroxy-3-methylbutanoate + NADP+ <=> 3-Hydroxy-3-methyl-2-oxobutanoic acid + NADPH + H+ (R04440, EC 1.1.1.86). Catalysed by ketol-acid reductoisomerase: ilvC.
* Alternative to steps 2-3: (S)-2-Acetolactate => (R)-2,3-Dihydroxy-3-methylbutanoate. (R)-2,3-Dihydroxy-3-methylbutanoate + NADP+ <=> (S)-2-Acetolactate + NADPH + H+ (R04439, EC 1.1.1.86). Catalysed by ketol-acid reductoisomerase: ilvC.
Step 4: (R)-2,3-Dihydroxy-3-methylbutanoate => 3-Methyl-2-oxobutanoic acid. (R)-2,3-Dihydroxy-3-methylbutanoate <=> 3-Methyl-2-oxobutanoic acid + H2O (R04441, EC 4.2.1.9). Catalysed by dihydroxy-acid dehydratase: ilvD (LCN96_28310), ilvD (LCN96_43875), ilvD (LCN96_46355).
Step 5: 3-Methyl-2-oxobutanoic acid => L-Valine. L-Valine + 2-Oxoglutarate <=> 3-Methyl-2-oxobutanoic acid + L-Glutamate (R01214, EC 2.6.1.42). Catalysed by branched-chain amino acid aminotransferase: LCN96_23470, LCN96_36995, LCN96_37745, LCN96_47815, LCN96_51535.
Step 6: New starting compound: 2-Oxobutanoate => (S)-2-Aceto-2-hydroxybutanoate. Pyruvate + 2-Oxobutanoate <=> (S)-2-Aceto-2-hydroxybutanoate + CO2 (R08648, EC 2.2.1.6). Catalysed by acetolactate synthase I/II/III large subunit: LCN96_34230; acetolactate synthase I/III small subunit: ilvN.
Step 7: (S)-2-Aceto-2-hydroxybutanoate <=> (R)-3-Hydroxy-3-methyl-2-oxopentanoate (R05069, EC 1.1.1.86). Catalysed by ketol-acid reductoisomerase: ilvC.
Step 8: (R)-3-Hydroxy-3-methyl-2-oxopentanoate <=> (R)-2,3-Dihydroxy-3-methylpentanoate. (R)-2,3-Dihydroxy-3-methylpentanoate + NADP+ <=> (R)-3-Hydroxy-3-methyl-2-oxopentanoate + NADPH + H+ (R05068, EC 1.1.1.86). Catalysed by ketol-acid reductoisomerase: ilvC.
Step 9: (R)-2,3-Dihydroxy-3-methylpentanoate => (S)-3-Methyl-2-oxopentanoic acid. (R)-2,3-Dihydroxy-3-methylpentanoate <=> (S)-3-Methyl-2-oxopentanoic acid + H2O (R05070, EC 4.2.1.9). Catalysed by dihydroxy-acid dehydratase: ilvD.
Step 10: (S)-3-Methyl-2-oxopentanoic acid => L-Isoleucine. L-Isoleucine + 2-Oxoglutarate <=> (S)-3-Methyl-2-oxopentanoic acid + L-Glutamate (R02199, EC 2.6.1.42). Catalysed by branched-chain amino acid aminotransferase: LCN96_23470, LCN96_36995, LCN96_37745, LCN96_47815, LCN96_51535.

Leucine biosynthesis, 2-oxoisovalerate => 2-oxoisocaproate (module M00432, complete in this genome):
Step 1: 3-Methyl-2-oxobutanoic acid + Acetyl-CoA => alpha-Isopropylmalate. alpha-Isopropylmalate + CoA <=> Acetyl-CoA + 3-Methyl-2-oxobutanoic acid + H2O (R01213, EC 2.3.3.13). Catalysed by 2-isopropylmalate synthase: leuA (LCN96_12275), LCN96_24375, LCN96_38005, cimA (LCN96_47790).
Step 2: alpha-Isopropylmalate <=> (2R,3S)-3-Isopropylmalate. alpha-Isopropylmalate <=> 2-Isopropylmaleate + H2O (R03968, EC 4.2.1.33). Catalysed by 3-isopropylmalate/(R)-2-methylmalate dehydratase large subunit: leuC (LCN96_47665); 3-isopropylmalate/(R)-2-methylmalate dehydratase small subunit: leuD (LCN96_47660). Then: (2R,3S)-3-Isopropylmalate <=> 2-Isopropylmaleate + H2O (R04001, EC 4.2.1.33). Catalysed by 3-isopropylmalate/(R)-2-methylmalate dehydratase large subunit: leuC; 3-isopropylmalate/(R)-2-methylmalate dehydratase small subunit: leuD.
Step 3: (2R,3S)-3-Isopropylmalate => 4-Methyl-2-oxopentanoate. Reaction R04426 then R01652.

Further reactions:
* L-Threonine => 2-Oxobutanoate. L-Threonine <=> 2-Oxobutanoate + Ammonia (R00996, EC 4.3.1.19). Catalysed by threonine dehydratase: ilvA (LCN96_31650).
* (R)-2-Methylmalate => 2-Methylmaleate. (R)-2-Methylmalate <=> 2-Methylmaleate + H2O (R03896, EC 4.2.1.35). Catalysed by 3-isopropylmalate/(R)-2-methylmalate dehydratase large subunit: leuC; 3-isopropylmalate/(R)-2-methylmalate dehydratase small subunit: leuD.
* 2-Methylmaleate => D-erythro-3-Methylmalate. 2-Methylmaleate + H2O <=> D-erythro-3-Methylmalate (R03898, EC 4.2.1.35). Catalysed by 3-isopropylmalate/(R)-2-methylmalate dehydratase large subunit: leuC; 3-isopropylmalate/(R)-2-methylmalate dehydratase small subunit: leuD.
* L-Leucine <=> 4-Methyl-2-oxopentanoate. L-Leucine + 2-Oxoglutarate <=> 4-Methyl-2-oxopentanoate + L-Glutamate (R01090, EC 2.6.1.42). Catalysed by branched-chain amino acid aminotransferase: LCN96_23470, LCN96_36995, LCN96_37745, LCN96_47815, LCN96_51535.

Modules complete in this genome:
* Valine/isoleucine biosynthesis, pyruvate => valine / 2-oxobutanoate => isoleucine (M00019)
* Isoleucine biosynthesis, threonine => 2-oxobutanoate => isoleucine (M00570)
* Leucine biosynthesis, 2-oxoisovalerate => 2-oxoisocaproate (M00432)
